Glyoxylate cycle in Aspergillus brasiliensis CBS 101740

Class: Carbohydrate metabolism. Proteins placed by automatic annotation (unreviewed entries).

Sub-pathway: (S)-malate from isocitrate
Step 2 of 2: malate synthase (EC 2.3.3.9). Genes: ASPBRDRAFT_46355 (A0A1L9UBU2)
  glyoxylate + acetyl-CoA + H2O = (S)-malate + CoA + H(+) [RHEA:18181]
